Organism: Hyphomonas hirschiana VP5. Proteins placed by automatic annotation (unreviewed entries).

Sub-pathway: (S)-dihydroorotate from bicarbonate
Step 1 of 3: carbamoyl-phosphate synthase (glutamine-hydrolyzing) (EC 6.3.5.5); glutaminase (EC 3.5.1.2). Genes: carA (HHI_14829, A0A059FDY1)
  hydrogencarbonate + L-glutamine + 2 ATP + H2O = carbamoyl phosphate + L-glutamate + 2 ADP + phosphate + 2 H(+) [RHEA:18633]
  L-glutamine + H2O = L-glutamate + NH4(+) [RHEA:15889]
Step 1 of 3: carbamoyl-phosphate synthase (glutamine-hydrolyzing) (EC 6.3.5.5); carbamoyl-phosphate synthase (ammonia) (EC 6.3.4.16). Genes: carB (HHI_02010, A0A059G0F1)
  hydrogencarbonate + L-glutamine + 2 ATP + H2O = carbamoyl phosphate + L-glutamate + 2 ADP + phosphate + 2 H(+) [RHEA:18633]
  hydrogencarbonate + NH4(+) + 2 ATP = carbamoyl phosphate + 2 ADP + phosphate + 2 H(+) [RHEA:18029]
Step 2 of 3: aspartate carbamoyltransferase (EC 2.1.3.2). Genes: pyrB (HHI_15553, A0A059FB93)
  carbamoyl phosphate + L-aspartate = N-carbamoyl-L-aspartate + phosphate + H(+) [RHEA:20013]

Sub-pathway: orotate from (S)-dihydroorotate (quinone route)
Step 1 of 1: dihydroorotate dehydrogenase (quinone) (EC 1.3.5.2). Genes: HHI_08073 (A0A059FVK2)
  (S)-dihydroorotate + a quinone = orotate + a quinol [RHEA:30187]

Sub-pathway: UMP from orotate
Step 1 of 2: orotate phosphoribosyltransferase (EC 2.4.2.10). Genes: pyrE (HHI_00875, A0A059FZL9)
  orotidine 5'-phosphate + diphosphate = orotate + 5-phospho-alpha-D-ribose 1-diphosphate [RHEA:10380]
Step 2 of 2: orotidine-5'-phosphate decarboxylase (EC 4.1.1.23). Genes: pyrF (HHI_14597, A0A059FFU4)
  orotidine 5'-phosphate + H(+) = UMP + CO2 [RHEA:11596]

Pathway: UMP biosynthesis via de novo pathway (pyrimidine metabolism) in Hyphomonas hirschiana VP5.
